MapMan bin: Protein translocation > endoplasmic reticulum > co-translational insertion system
Species: Arabidopsis thaliana
Database: MapMan bin assignment (PLAZA 5.0)
Identifier: 23.3.1
Parent bin: Protein translocation > endoplasmic reticulum
Child terms with annotated genes: Protein translocation > endoplasmic reticulum > co-translational insertion system > SRP (signal recognition particle) complex (9); Protein translocation > endoplasmic reticulum > co-translational insertion system > SRP (signal recognition particle) receptor complex (3); Protein translocation > endoplasmic reticulum > co-translational insertion system > Sec61 subcomplex (8); Protein translocation > endoplasmic reticulum > co-translational insertion system > accessory component Sec62 (1); Protein translocation > endoplasmic reticulum > co-translational insertion system > accessory component Sec63 (2); Protein translocation > endoplasmic reticulum > co-translational insertion system > accessory component TPR7 (1)

Protein translocation > endoplasmic reticulum > co-translational insertion system > SRP (signal recognition particle) complex (9):
AT1G48160, AT1G48900, AT1G67650, AT1G67680, AT2G43640, AT3G49100, AT5G49500, AT5G61970, ATHSRP54A

Protein translocation > endoplasmic reticulum > co-translational insertion system > SRP (signal recognition particle) receptor complex (3):
AT2G18770, AT4G30600, AT5G05670

Protein translocation > endoplasmic reticulum > co-translational insertion system > Sec61 subcomplex (8):
- AT3G48570 (secE/sec61-gamma protein transport protein)
- AT5G60460 (Preprotein translocase Sec, Sec61-beta subunit protein)
- AT5G50460 (secE/sec61-gamma protein transport protein)
- AT1G78720 (SecY protein transport family protein)
- AT3G60540 (Preprotein translocase Sec, Sec61-beta subunit protein)
- SEC61 BETA (Preprotein translocase Sec, Sec61-beta subunit protein)
- AT1G29310 (SecY protein transport family protein)
- AT2G34250 (SecY protein transport family protein)

Protein translocation > endoplasmic reticulum > co-translational insertion system > accessory component Sec62 (1):
- AT3G20920 (translocation protein-like protein)

Protein translocation > endoplasmic reticulum > co-translational insertion system > accessory component Sec63 (2):
ATERDJ2A, ATERDJ2B

Protein translocation > endoplasmic reticulum > co-translational insertion system > accessory component TPR7 (1):
- TPR7 (Tetratricopeptide repeat (TPR)-like superfamily protein)
